L-lysine degradation via saccharopine pathway in Aerophototrophica crusticola

Class: Amino-acid degradation. Proteins placed by automatic annotation (unreviewed entries).

Sub-pathway: glutaryl-CoA from L-lysine
Step 6 of 6: dihydrolipoyllysine-residue succinyltransferase (EC 2.3.1.61). Genes: odhB (HHL28_13305, A0A858R8Z2)
  N(6)-[(R)-dihydrolipoyl]-L-lysyl-[protein] + succinyl-CoA = N(6)-[(R)-S(8)-succinyldihydrolipoyl]-L-lysyl-[protein] + CoA [RHEA:15213]
